Acvr1
Organism: Rattus norvegicus (translated from human by orthology)
Identifier: P80201
Protein name: Activin receptor type-1

Regulation collected from pathway and interaction resources:
A6KKY0 activates Acvr1 [CellTalkDB, DLRP, EMBRACE, Fantom5, Guide2Pharma, HINT, HPMR, HPRD, Ramilowski2015, SIGNOR, SPIKE, STRING, Wang, connectomeDB2020, iTALK; PMID 122976748006002, 31619522, 18070108, 8006002, 12297674, 8, 11282024, 16189514]
Bmpr2 activates Acvr1 [HINT, Lit-BM-17, SIGNOR, SignaLink3, Wang; PMID 7791754, 7890683, 16446785, 21071413, 23331499]
Bmp10 (Bone morphogenetic protein 10) activates Acvr1 [DLRP, EMBRACE, Guide2Pharma, iTALK; PMID 27252362, 30246251, 30246252, 31127068]
Amhr2 (Anti-Muellerian hormone type-2 receptor) activates Acvr1 [SIGNOR, SignaLink3, Wang; PMID 14746809, 16446785, 23331499]
Smad6 activates Acvr1 [BioGRID, SignaLink3; PMID 23455153, 10564272, 23331499]
Tgfbr1 activates Acvr1 [HINT, HPRD, SIGNOR; PMID 24658140, 15761153, 29376829]
A6HQI1 activates Acvr1 [CellCall, CellTalkDB, DLRP, EMBRACE, Fantom5, Guide2Pharma, HPRD, Ramilowski2015, Wang, iTALK; PMID 8006002, 28977600]
A6IS27 activates Acvr1 [DLRP, Guide2Pharma, SignaLink3, iTALK; PMID 10504300, 23331499]
A6JGS6 acts on Acvr1 [Baccin2019, CellTalkDB, EMBRACE, Fantom5, STRING, connectomeDB2020, iTALK; PMID 21102460, 32196115]
A6KFT6 activates Acvr1 [CellTalkDB, Cellinker, Fantom5, Guide2Pharma, Ramilowski2015, connectomeDB2020, iTALK, talklr; PMID 19996292, 27252362]
Acvr2a activates Acvr1 [DIP, PhosphoPoint, SIGNOR, Wang; PMID 8612709, 9748228]
Acvr2b activates Acvr1 [PhosphoPoint, SignaLink3, Wang; PMID 16446785, 23331499]
Inha (Inhibin alpha chain) acts on Acvr1 [CellTalkDB, DLRP, EMBRACE, Fantom5, HPMR, Kirouac2010, iTALK; PMID 32196115, 29747587]
Inhba (Inhibin beta A chain) activates Acvr1 [CellTalkDB, DLRP, EMBRACE, Fantom5, HPRD, Kirouac2010, Ramilowski2015, SPIKE, Wang, connectomeDB2020, iTALK; PMID 11266516, 16189514]
Smad7 activates Acvr1 [SignaLink3; PMID 10564272, 23331499]
A0A0U1RS23 acts on Acvr1 [connectomeDB2020; PMID 28955827]
A0A8I6A2T9 acts on Acvr1 [HPRD, PhosphoPoint; PMID 15761153]
A6IW61 acts on Acvr1 [HPRD, PhosphoPoint; PMID 15761153]
A6KI71 acts on Acvr1 [CellTalkDB, EMBRACE, Fantom5, HPRD, Ramilowski2015, connectomeDB2020, iTALK; PMID 8702914]
Amh (Anti-Muellerian hormone) activates Acvr1 [CellTalkDB, Fantom5, Guide2Pharma, Ramilowski2015, STRING, Wang, connectomeDB2020, iTALK; PMID 14656470]
Bmp4 activates Acvr1 [Baccin2019, DLRP, EMBRACE, Guide2Pharma, iTALK; PMID 20959140]
Bmp6 (Bone morphogenetic protein 6) activates Acvr1 [CellCall, CellTalkDB, DLRP, EMBRACE, Fantom5, Guide2Pharma, HPMR, Ramilowski2015, Wang, connectomeDB2020, iTALK; PMID 12297674]
Cdk14 acts on Acvr1 [HPRD, PhosphoPoint; PMID 15761153]
Inhbb (Inhibin beta B chain) activates Acvr1 [CellCall, CellTalkDB, DLRP, EMBRACE, Fantom5, HPRD, Kirouac2010, Ramilowski2015, Wang, connectomeDB2020, iTALK; PMID 11266516]
Inhbc (Inhibin beta C chain) activates Acvr1 [CellTalkDB, DLRP, EMBRACE, Fantom5, HPRD, Ramilowski2015, Wang, iTALK; PMID 12651901]
Nuak2 acts on Acvr1 [HPRD, PhosphoPoint; PMID 15761153]
Uba52l1 acts on Acvr1 [Fantom5, HPRD, iTALK; PMID 15761153]
Signalling regulators without a cited paper, each activates Acvr1: A6I1F0 [DLRP, EMBRACE, Guide2Pharma, iTALK]; Inhbe [EMBRACE, STRING, Wang, iTALK]
Signalling regulators without a cited paper, each inhibits Acvr1: Bambi [KEGG]
Signalling regulators without a cited paper, each acts on Acvr1: Bmp15, Bmp3 [DLRP, iTALK]; Uhmk1 [PhosphoPoint]
A0A0G2JSI8 regulates transcription of Acvr1 [HTRIdb; PMID 20610535]
E2f4 regulates transcription of Acvr1 [HTRIdb; PMID 17531812]
Egr1 induces transcription of Acvr1 [ExTRI, NTNU.Curated, PAZAR, DoRothEA confidence D; PMID 24047559]
Foxp3 regulates transcription of Acvr1 [HTRIdb; PMID 20554955]
Zfp263 regulates transcription of Acvr1 [ENCODE-proximal, HOCOMOCO, JASPAR, PAZAR, DoRothEA confidence C; PMID 19887448]
Binding partners, no direction known: Bmpr1a [HINT, Lit-BM-17; PMID 18436533, 33961781, 26186194]